A KEGG organism pathway
Organism: Shewanella mesophila (Prokaryotes > Bacteria > other Gammaproteobacteria > Shewanella)
The steps and any description are KEGG's general ones. This genome's genes are matched to them by orthology.
Only part of this genome's gene assignments is listed here.

Reactions:
* 3-Chloro-2-methyldienelactone => 3-Chloro-2-methylmaleylacetate. 3-Chloro-2-methyldienelactone + H2O <=> 3-Chloro-2-methylmaleylacetate (R09220, EC 3.1.1.45). Catalysed by carboxymethylenebutenolidase: K0I73_04305, K0I73_15155.
* 2-Chloro-5-methyl-cis-dienelactone => 2-Chloro-5-methylmaleylacetate. 2-Chloro-5-methyl-cis-dienelactone + H2O <=> 2-Chloro-5-methylmaleylacetate (R09222, EC 3.1.1.45). Catalysed by carboxymethylenebutenolidase: K0I73_04305, K0I73_15155.

Name of this pathway: Toluene degradation - Shewanella mesophila
KEGG pathway smes00623
Class: Metabolism > Xenobiotics biodegradation and metabolism
